# Peroxisome - Rickettsia asiatica
KEGG pathway ras04146
Organism: Rickettsia asiatica (Prokaryotes > Bacteria > Alphaproteobacteria > Rickettsia)
Projected from a reference pathway through KEGG orthologs, so not all of it need apply to this organism.
Class: Cellular Processes > Transport and catabolism

## Genes
  icd (RAS_04200): isocitrate dehydrogenase [NADP] [K00031; EC 1.1.1.42]
  sodB (RAS_05590): superoxide dismutase [Mn/Fe] [K04564; EC 1.15.1.1]
